1914243.6 (emmamglass/ProbioticsAndWomensHealth): D-Glutamine and D-glutamate metabolism
Organism: Citrobacter europaeus
4 reactions and 8 genes.
The model file names no subsystems; reactions are grouped by the subsystem or pathway that their identifiers have in BiGG, VMH, KEGG or MetaCyc, so a group may be only a fragment of its pathway.
Identifiers like pbf:CFX0092_A0866 are KEGG genes, often of other species, which seem to stand in for this genome's matching genes.

1. UDP-N-acetylmuramate:L-alanine ligase (ADP-forming) (rxn02286_c), EC 6.3.2.8
   UDP-MurNAc + ATP + L-Alanine => UDP-N-acetylmuramoyl-L-alanine + ADP + Phosphate + H+  (cytosol)
   Genes: pbf:CFX0092_A0866 or cbra:A6J81_12925

2. UDP-N-acetylmuramoyl-L-alanine:D-glutamate ligase(ADP-forming) (rxn02008_c), EC 6.3.2.9
   UDP-N-acetylmuramoyl-L-alanine + ATP + D-Glutamate => UDP-N-acetylmuramoyl-L-alanyl-D-glutamate + ADP + Phosphate + H+  (cytosol)
   Genes: cbra:A6J81_12940

3. D-Glutamine amidohydrolase (rxn01153_c), EC 3.5.1.2, 3.5.1.35, 3.5.1.38
   D-Glutamine + H2O => D-Glutamate + NH3  (cytosol)
   Genes: fto:X557_09730 or cbra:A6J81_04095 or cbra:A6J81_09370 or hht:F506_08165

4. Glutamate Racemase (rxn00193_c), EC 5.1.1.3
   L-Glutamate <=> D-Glutamate  (cytosol)
   Genes: cbra:A6J81_15870

Genes: pbf:CFX0092_A0866, cbra:A6J81_12925, fto:X557_09730, cbra:A6J81_04095, cbra:A6J81_09370, hht:F506_08165, cbra:A6J81_12940, cbra:A6J81_15870